Tyrosine metabolism - Paenibacillus nitricinens
KEGG pathway pnj00350
Organism: Paenibacillus nitricinens (Prokaryotes > Bacteria > Bacilli > Paenibacillus)
Derived from the reference map by orthology, which does not show that the pathway is active here.
Only part of this genome's gene assignments is listed here.
Class: Metabolism > Amino acid metabolism

Reactions:
L-Tyrosine <=> 3-(4-Hydroxyphenyl)pyruvate. L-Tyrosine + 2-Oxoglutarate <=> 3-(4-Hydroxyphenyl)pyruvate + L-Glutamate (R00734, EC 2.6.1.9). Catalysed by histidinol-phosphate aminotransferase: hisC (ACN6KS_20400).
3,4-Dihydroxyphenylethyleneglycol <=> 3,4-Dihydroxymandelaldehyde. 3,4-Dihydroxyphenylethyleneglycol + NAD+ <=> 3,4-Dihydroxymandelaldehyde + NADH + H+ (R04880, EC 1.1.1.1). Catalysed by acetaldehyde dehydrogenase / alcohol dehydrogenase: adhE (ACN6KS_21595).
